# Acylcarnitine Tridecanoylcarnitine (SMP0124100, PW125556)

Organism: Homo sapiens
Category: Metabolic

## Summary
Tridecanoylcarnitine is an acylcarnitine. The general role of acylcarnitines is to transport acyl-groups, organic acids and fatty acids, from the cytoplasm into the mitochondria so that they can be broken down to produce energy. As part of this process, tridecanoic acid is first transported into the cell via the long-chain fatty acid transport protein 1 (FATP1). Once inside the cell it undergoes a reaction to form an acyl-CoA derivative called tridecanoyl-CoA. This reaction is facilitated by the long-chain fatty-acid CoA ligase 1 protein, which adds a CoA moiety to appropriate acyl groups. Many acyl-CoA groups will then further react with other zwitterionic compounds such as carnitine (to form acylcarnitines) and amino acids (to form acyl amides). The carnitine needed to form acylcarnitines inside the cell is transported into the cell by the organic cation/carnitine transporter 2. In forming an acylcarnitine derivative, tridecanoyl-CoA reacts with L-carnitine to form tridecanoylcarnitine. This reaction is catalyzed by carnitine O-palmitoyltransferase. This enzyme resides in the mitochondrial outer membrane. While this reaction takes place, the tridecanoylcarnitine is moved into the mitochondrial intermembrane space. Following the reaction, the newly synthesized acylcarnitine is transported into the mitochondrial matrix by a mitochondrial carnitine/acylcarnitine carrier protein found in the mitochondrial inner membrane. Once in the matrix, tridecanoylcarnitine can react with the carnitine O-palmitoyltransferase 2 enzyme found in the mitochondrial inner membrane to once again form tridecanoyl-CoA and L-carnitine. Tridecanoyl-CoA then enters into the mitochondrial beta-oxidation pathway to form aceytl-CoA. Acetyl-CoA can go on to enter the TCA cycle, or it can react with L-carnitine to form L-acetylcarnitine in a reaction catalyzed by Carnitine O-acetyltransferase. This reaction can occur in both directions, and L-acetylcarnitine and CoA can react to form acetyl-CoA and L-carnitine in certain circumstances. Finally, acetyl-CoA in the cytosol can be catalyzed by acetyl-CoA carboxylase 1 to form malonyl-CoA, which inhibits the action of carnitine O-palmitoyltransferase 1, thereby preventing tridecanoylcarnitine from forming and thereby preventing it from being transported into the mitochondria.

## Reactions among these elements
1. Malonyl-CoA => Acetyl-CoA + Carbon dioxide; catalysed by Malonyl-CoA decarboxylase, mitochondrial (MLYCD)
2. Acetyl-CoA + L-Carnitine <=> L-Acetylcarnitine + Coenzyme A; catalysed by Carnitine O-acetyltransferase (CRAT)
3. L-Acetylcarnitine + L-Carnitine => Acetyl-CoA + Coenzyme A; catalysed by Carnitine O-acetyltransferase (CRAT)
4. Acetyl-CoA => Malonyl-CoA; catalysed by Acetyl-CoA carboxylase 1 (ACACA)

## Proteins
Carnitine O-palmitoyltransferase 1, liver isoform (CPT1A, P50416); Long-chain fatty acid transport protein 1 (SLC27A1, Q6PCB7); Mitochondrial carnitine/acylcarnitine carrier protein (SLC25A20, O43772); Long-chain-fatty-acid--CoA ligase 1 (ACSL1, P33121); Acetyl-CoA carboxylase 1 (ACACA, Q13085); Malonyl-CoA decarboxylase, mitochondrial (MLYCD, O95822); Carnitine O-palmitoyltransferase 2, mitochondrial (CPT2, P23786); Carnitine O-acetyltransferase (CRAT, P43155); Transporter

## Genes in the diagram
SLC22A5

## Compounds and other labels in the diagram
Acetyl-CoA; Adenosine monophosphate; Adenosine triphosphate; Biotin; Carbon dioxide; Coenzyme A; Fatty Acids; L-Acetylcarnitine; L-Carnitine; Magnesium; Malonyl-CoA; Manganese; Pyrophosphate; Tridecanoic acid; Tridecanoyl-CoA

## References
PMID 1607358, PMID 8584017, PMID 14702039, PMID 12189492, PMID 7892212